L-lysine degradation via saccharopine pathway in Arenimonas oryziterrae DSM 21050 = YC6267

Class: Amino-acid degradation. Proteins placed by automatic annotation (unreviewed entries).

Sub-pathway: glutaryl-CoA from L-lysine
Step 6 of 6: dihydrolipoyllysine-residue succinyltransferase (EC 2.3.1.61). Genes: N789_01240 (A0A091B197)
  N(6)-[(R)-dihydrolipoyl]-L-lysyl-[protein] + succinyl-CoA = N(6)-[(R)-S(8)-succinyldihydrolipoyl]-L-lysyl-[protein] + CoA [RHEA:15213]
